Pathway: Toluene degradation - Crocosphaera watsonii
KEGG pathway cwa00623
Organism: Crocosphaera watsonii (Prokaryotes > Bacteria > Cyanobacteriota > Crocosphaera)
Derived from the reference map by orthology, which does not show that the pathway is active here.
Class: Metabolism > Xenobiotics biodegradation and metabolism

[Reactions]
  3-Chloro-2-methyldienelactone => 3-Chloro-2-methylmaleylacetate. 3-Chloro-2-methyldienelactone + H2O <=> 3-Chloro-2-methylmaleylacetate (R09220, EC 3.1.1.45). Catalysed by carboxymethylenebutenolidase: CwatDRAFT_1553.
  2-Chloro-5-methyl-cis-dienelactone => 2-Chloro-5-methylmaleylacetate. 2-Chloro-5-methyl-cis-dienelactone + H2O <=> 2-Chloro-5-methylmaleylacetate (R09222, EC 3.1.1.45). Catalysed by carboxymethylenebutenolidase: CwatDRAFT_1553.
